EMBL GEMs Tessaracoccus bendigoensis DSM 12906, a genome-scale metabolic model of Tessaracoccus bendigoensis DSM 12906: subsystems with one or two reactions
The model file names no subsystems; reactions are grouped by the subsystem or pathway that their identifiers have in BiGG, VMH, KEGG or MetaCyc, so a group may be only a fragment of its pathway.

PHAs Metabolism
1. 3 Hydroxyacyl ACPCoA Transacylase
   (R)-3-Hydroxydodecanoyl-[acyl-carrier protein] + CoA ⇌ Acyl carrier protein + (R)-3-Hydroxydodecanoyl-CoA  (cytosol)
2. R  Hydroxyacyl CoANADP oxidoreductase
   3-Oxododecanoyl-CoA + H+ + NADPH ⇌ NADP+ + (R)-3-Hydroxydodecanoyl-CoA  (cytosol)
   Genes: WP_073186779.1

Benzoate degradation
1. 3-oxoadipyl-CoA thiolase, EC 2.3.1.174
   CoA + 3-Oxoadipyl-CoA → Acetyl-CoA + Succinyl-CoA  (cytosol)
   Genes: WP_073188087.1

Aminosugars metabolism
1. Phosphoacetylglucosamine mutase, EC 5.4.2.3
   N-Acetyl-D-glucosamine 6-phosphate ⇌ N-Acetyl-D-glucosamine 1-phosphate  (cytosol)
   Genes: WP_073190764.1

Propanoate metabolism
1. Acetyl-CoA synthase (propionate), EC 6.2.1.17
   ATP + CoA + Propionate (n-C3:0) → AMP + Propanoyl-CoA + Diphosphate  (cytosol)
   Genes: WP_073189222.1
2. (S)-Methylmalonate semialdehyde:NAD+ oxidoreductase (CoA-propanoylating), EC 1.2.1.27
   CoA + NAD+ + (S)-Methylmalonate semialdehyde → CO2 + NADH + Propanoyl-CoA  (cytosol)
   Genes: WP_073191335.1

Nucleotides and nucleic acids
1. Deoxycytidine kinase, EC 2.7.1.145, 2.7.1.213, 2.7.1.74
   ATP + Deoxycytidine → ADP + DCMP + H+  (cytosol)

Nucleotide Metabolism
1. Adenylate kinase (Inorganic triphosphate), EC 2.7.4.3
   AMP + Inorganic triphosphate ⇌ ADP + Diphosphate  (cytosol)
   Genes: WP_073187871.1
2. CTP synthase  NH3, EC 6.3.4.2
   ATP + Ammonium + UTP → ADP + CTP + 2 H+ + Phosphate  (cytosol)
   Genes: WP_073189935.1

IMP Biosynthesis
1. Phosphoribosylaminoimidazole carboxylase, EC 4.1.1.21
   5-amino-1-(5-phospho-D-ribosyl)imidazole + CO2 ⇌ 5-amino-1-(5-phospho-D-ribosyl)imidazole-4-carboxylate + H+  (cytosol)
   Genes: (WP_073187356.1 and WP_073187358.1) or (WP_073187356.1 and WP_073187382.1)

Ubiquinone Biosynthesis
1. S-adenosylmethione:2-demthylmenaquinone methyltransferase (menaquinone 8)
   2-Demethylmenaquinone 8 + S-Adenosyl-L-methionine + H+ → S-Adenosyl-L-homocysteine + Menaquinol 8  (cytosol)
   Genes: WP_073186473.1

Starch metabolism
1. Amylose hydrolysis by alpha-1,4-amylase
   199 H2O + Amylose (n=300 repeat units, alpha-1,4-glc) → 100 D-Glucose + 100 Maltose  (extracellular space)
   Genes: WP_073186198.1

Urea cycle/amino group metabolism
1. Arginase, EC 3.5.3.1
   L-Arginine + H2O → Ornithine + Urea  (cytosol)
   Genes: WP_073186998.1

Butanoate metabolism
1. R R  butanediol dehydrogenase, EC 1.1.1.4
   NAD+ + R R 2 3 Butanediol ⇌ H+ + NADH + R Acetoin  (cytosol)
   Genes: WP_073185421.1
2. HCO3 equilibration reaction, EC 4.2.1.1
   CO2 + H2O ⇌ H+ + Bicarbonate  (cytosol)
   Genes: none (spontaneous)

Coenzymes and prosthetic groups
1. Biotin synthase, EC 2.8.1.6
   Dethiobiotin + 2 Sulfur → Biotin + H+ + Hydrogen sulfide  (cytosol)
   Genes: WP_073186847.1

Cellulose Metabolism
1. Celluase
   2 H2O + Cellulose (n=6 repeating units) → 3 Cellobiose  (cytosol)

Pyrimidine metabolism
1. DCTP deaminase, EC 3.5.4.13
   CTP + H+ + H2O → Ammonium + UTP  (cytosol)
   Genes: WP_073188687.1
2. Uridine kinase (ITP:Uridine), EC 2.7.1.48
   ITP + Uridine → H+ + IDP + UMP  (cytosol)
   Genes: WP_084189599.1

Folate biosynthesis
1. Dihydroneopterin aldolase
   Dihydroneopterin → Glycolaldehyde + 2 Amino 4 hydroxy 6 hydroxymethyl 7 8 dihydropteridine  (cytosol)
   Genes: WP_073187459.1

UTP/CTP de novo Synthesis
1. DHORD3, EC 1.3.3.1
   (S)-Dihydroorotate + Menaquinone 6 ⇌ Orotate + Menaquinol 6  (cytosol)
   Genes: WP_073188533.1

Riboflavin metabolism
1. GTP cyclohydrolase II
   GTP + 3 H2O → Formate + 2 H+ + Diphosphate + 2 5 Diamino 6 hydroxy 4 5 phosphoribosylamino pyrimidine  (cytosol)
   Genes: WP_073189112.1
2. Diaminohydroxyphosphoribosylaminopyrimidine deaminase
   H+ + H2O + 2 5 Diamino 6 hydroxy 4 5 phosphoribosylamino pyrimidine → 5-Amino-6-(5'-phosphoribosylamino)uracil + Ammonium  (cytosol)
   Genes: WP_073189108.1

Fatty Acid Metabolism
1. Fatty acid synthase  n C140, EC 2.3.1.85
   Dodecanoate (n-C12:0) + 3 H+ + Malonyl-CoA + 2 NADPH → CO2 + CoA + H2O + 2 NADP+ + Tetradecanoate (n-C14:0)  (cytosol)
   Genes: WP_073187331.1
2. PLCD
   H2O + Phosphatidyl 1D myo inositol → 1,2-Diacyl-sn-glycerol (dihexadecanoyl, n-C16:0) + H+ + 1D-myo-Inositol 1-phosphate  (cytosol)

Fructose and mannose metabolism
1. D Fructose 1 phosphate D glyceraldehyde 3 phosphate lyase, EC 4.1.2.13
   D-Fructose 1-phosphate ⇌ Dihydroxyacetone phosphate + D-Glyceraldehyde  (cytosol)
2. D sorbitol dehydrogenase  D fructose producing, EC 1.1.1.15
   NAD+ + D-Sorbitol → D-Fructose + H+ + NADH  (cytosol)
   Genes: WP_073185421.1

Respiratory chain
1. FRDO, EC 1.18.1.2
   NADP+ + Reduced ferredoxin ⇌ H+ + NADPH + Oxidized ferredoxin  (cytosol)
   Genes: WP_073186446.1 and WP_073186447.1
2. LDH D1
   D-Lactate + Menaquinone 6 → Pyruvate + Menaquinol 6  (cytosol)
   Genes: WP_084189556.1

Glycine, serine and threonine metabolism
1. Glycine-cleavage complex, EC 1.4.4.2
   Glycine + H+ + Lipoylprotein → CO2 + S Aminomethyldihydrolipoylprotein  (cytosol)
   Genes: WP_073189577.1

One carbon pool by folate
1. Glycine cleavage complex, EC 2.1.2.10
   5,6,7,8-Tetrahydrofolate + S Aminomethyldihydrolipoylprotein → 5,10-Methylenetetrahydrofolate + Ammonium + Dihydrolipolprotein  (cytosol)

Membrane Metabolism
1. GGLUCT2
   5 L Glutamyl L alanine → L-Alanine + 5-Oxoproline  (cytosol)

Glucan Metabolism
1. Glucan hydrolysis by beta-1,4- and beta-1,3 glucosidase
   3 H2O + Beta-1,3/1,4-glucan (Barley, n=4, Glc beta1->3,4 Glc) → 4 D-Glucose  (cytosol)
   Genes: WP_073185489.1 or WP_073186992.1
2. Glucan hydrolysis by beta-1,4- and beta-1,3 glucosidase
   5 H2O + Beta-1,3/1,4-glucan (Barley, n=6, Glc beta1->3,4 Glc) → 6 D-Glucose  (cytosol)
   Genes: WP_073185489.1 or WP_073186992.1

Glyoxylate Metabolism
1. Glycerate kinase, EC 2.7.1.31
   ATP + (R)-Glycerate → 3-Phospho-D-glycerate + ADP + H+  (cytosol)
   Genes: WP_073185340.1 or WP_073185746.1

Glycogen Metabolism
1. Glycogen hydrolysis by samylases
   1124 H2O + Glycogen (n=1500 repeat units) (glc alpha 1,4/6 glc) → 750 D-Glucose + 375 Maltose  (extracellular space)
   Genes: WP_073186198.1

Glyoxylate and dicarboxylate metabolism
1. Glycolate oxidase, EC 1.1.3.15
   Glycolate + O2 → Glyoxylate + Hydrogen peroxide  (cytosol)
   Genes: WP_084189358.1
2. Serine-glyoxilate aminotransferase, EC 2.6.1.45
   Glyoxylate + L-Serine ⇌ Glycine + Hydroxypyruvate  (cytosol)

Other Amino Acid Metabolism
1. G glutamyltransferase, EC 2.3.2.2
   L-Alanine + Reduced glutathione → Cys-Gly + 5 L Glutamyl L alanine  (cytosol)

Tyrosine metabolism
1. 2-hydroxyhepta-2,4-diene-1,7-dioate isomerase
   2-Hydroxyhepta-2-4-dienedioate ⇌ 2-Oxohept-3-ene-1,7-dioate  (cytosol)
   Genes: WP_073185446.1
2. 2-oxo-hept-3-ene-1,7-dioate hydratase, EC 4.2.1.-
   H2O + 2-Oxohept-3-ene-1,7-dioate → 2,4-Dihydroxyhept-2-enedioate  (cytosol)
   Genes: WP_073191147.1

Channel-type facilitator
1. Potassium transport out via proton antiport
   Potassium [cytosol] + H+ [extracellular space] → H+ [cytosol] + Potassium [extracellular space]
   Genes: WP_073187145.1 or WP_073187147.1 or WP_073187149.1 or WP_084189463.1

Laminarine Metabolism
1. Laminaribiase
   H2O + Laminaribiose → 2 D-Glucose  (cytosol)
   Genes: WP_073185489.1 or WP_073186992.1

Inositol Metabolism
1. Methylmalonate-semialdehyde dehydrogenase (malonic semialdehyde), EC 1.2.1.27
   CoA + Malonate semialdehyde + NAD+ → Acetyl-CoA + CO2 + NADH  (cytosol)
   Genes: WP_073191335.1

Sugar Metabolism
1. MOTS
   Maltoheptaose → Maltooligosyltrehalose  (cytosol)
2. MOTH
   H2O + Maltooligosyltrehalose → Maltopentaose + Trehalose  (cytosol)
   Genes: WP_073186203.1

Membrane bioenergetics
1. NADH dehydrogenase  Menaquinone 7  no proton
   H+ + NADH + Menaquinone 7 → NAD+ + Menaquinol 7  (cytosol)
   Genes: WP_073185933.1
2. Nitrate reductase
   2 H+ [cytosol] + Nitrate [cytosol] + Menaquinol 7 [cytosol] → H2O [cytosol] + Nitrite [cytosol] + 2 H+ [extracellular space] + Menaquinone 7 [cytosol]

Nicotinate and nicotinamide metabolism
1. NAPRTase, EC 2.4.2.11
   H+ + Nicotinate + 5-Phospho-alpha-D-ribose 1-diphosphate → Nicotinate D-ribonucleotide + Diphosphate  (cytosol)
   Genes: WP_073187410.1

Purine metabolism
1. Nucleoside diphosphate kinase  ATPIDP, EC 2.7.4.6
   ATP + IDP → ADP + ITP  (cytosol)
   Genes: WP_073186032.1 or WP_073186083.1

Other
1. Ammomnium proton dissociation
   H+ + Ammonia ⇌ Ammonium  (cytosol)
   Genes: none (spontaneous)

Biomass and maintenance functions
1. Nucleoside-triphosphatase (ATP), EC 3.6.4.9
   ATP + H2O → ADP + H+ + Phosphate  (cytosol)
   Genes: WP_073186641.1 or WP_073187066.1 or WP_084189483.1
2. ATP maintenance requirement, EC 3.6.1.15, 3.6.1.3, 3.6.1.5
   ATP + H2O → ADP + H+ + Phosphate  (cytosol)
   Genes: none (spontaneous)

Glutathione metabolism
1. 5-Oxoproline amidohydrolase (ATP-hydrolysing) (ir), EC 3.5.2.9
   ATP + 2 H2O + 5-Oxoproline → ADP + L-Glutamate + H+ + Phosphate  (cytosol)
   Genes: WP_073188284.1

Gluconeogenesis
1. Pyruvate dehydrogenase (lipoamide), EC 1.2.4.1
   H+ + Pyruvate + Lipoamide → CO2 + S-Acetyldihydrolipoamide  (cytosol)
   Genes: WP_073187318.1 or (WP_073186421.1 and WP_073186422.1)
2. Pyruvate dehydrogenase (dihydrolipoamide) reversible, EC 2.3.1.12
   CoA + S-Acetyldihydrolipoamide ⇌ Acetyl-CoA + Dihydrolipoamide  (cytosol)

Respiration
1. Polyphosphate kinase
   ATP + Diphosphate → ADP + Inorganic triphosphate  (cytosol)
   Genes: WP_073186570.1 or WP_073191306.1
2. Polyphosphate kinase
   ATP + Phosphate → ADP + Diphosphate  (cytosol)
   Genes: WP_073191306.1

CoA Biosynthesis
1. 4'-Phosphopantothenate:L-cysteine ligase, EC 6.3.2.5
   D-4'-Phosphopantothenate + ATP + L-Cysteine → N-((R)-4-Phosphopantothenoyl)-L-cysteine + AMP + H+ + Diphosphate  (cytosol)
   Genes: WP_073190773.1

ATP-driven transport
1. Raffinose transport via ABC system (import)
   ATP [cytosol] + H2O [cytosol] + Raffinose [extracellular space] → ADP [cytosol] + H+ [cytosol] + Phosphate [cytosol] + Raffinose [cytosol]
   Genes: WP_073186245.1 and WP_073188355.1 and WP_084189541.1
2. L-threonine transport via ABC system
   ATP [cytosol] + H2O [cytosol] + L-Threonine [extracellular space] → ADP [cytosol] + H+ [cytosol] + Phosphate [cytosol] + L-Threonine [cytosol]
   Genes: WP_073186755.1 and WP_073186756.1 and WP_073186757.1 and WP_073186758.1 and WP_073186772.1

Raffinose Metabolism
1. Raffinose hydrolyzing enzyme, EC 3.2.1.26
   H2O + Raffinose → D-Fructose + Melibiose  (cytosol)
   Genes: WP_073185923.1

Nucleotides
1. Sulfate adenylyltransferase, EC 2.7.7.4
   ATP + H+ + Sulfate → Adenosine 5'-phosphosulfate + Diphosphate  (cytosol)
   Genes: WP_073190091.1 and WP_073190093.1

Secondary transporters
1. D sorbitol transport in via proton symport
   H+ [extracellular space] + D-Sorbitol [extracellular space] → H+ [cytosol] + D-Sorbitol [cytosol]

Cofactor Metabolism
1. SHCHCS
   Isochorismate + Succinic semialdehyde → 2-Succinyl-6-hydroxy-2,4-cyclohexadiene-1-carboxylate + Pyruvate  (cytosol)
   Genes: WP_084189370.1
2. SHCHF2
   Fe2+ + Sirohydrochlorin 2 → 2 H+ + Siroheme  (cytosol)
   Genes: WP_073189843.1

Glycogen and sucrose metabolism
1. Sucrose phosphate synthase, EC 2.4.1.14
   D-Fructose 6-phosphate + UDPglucose → H+ + Sucrose 6-phosphate + UDP  (cytosol)

Oxidoreduction of electron transfer metabolites
1. Succinyl-coA reductase (NADPH), EC 1.2.1.76
   H+ + NADPH + Succinyl-CoA ⇌ CoA + NADP+ + Succinic semialdehyde  (cytosol)
   Genes: WP_073190854.1

Sulfur Cysteine and methionine metabolism
1. Ferredoxin-sulfite reductase, EC 1.8.7.1
   8 H+ + Sulfite + 6 Reduced ferredoxin → 3 H2O + Hydrogen sulfide + 6 Oxidized ferredoxin  (cytosol)

Lipopolysaccharide biosynthesis
1. DTDP-4-dehydrorhamnose reductase, EC 1.1.1.133
   DTDP-L-rhamnose + NADP+ ⇌ DTDP-4-dehydro-6-deoxy-L-mannose + H+ + NADPH  (cytosol)
   Genes: WP_073190913.1

Cofactor and Prosthetic Group Metabolism
1. Hydrogen peroxide reductase (thioredoxin), EC 1.11.1.16
   Hydrogen peroxide + Reduced thioredoxin → 2 H2O + Oxidized thioredoxin  (cytosol)
   Genes: (WP_073185967.1 and WP_073191023.1) or (WP_073186878.1 and WP_073191023.1) or (WP_073189660.1 and WP_073191023.1) or (WP_073190240.1 and WP_073191023.1)

Thiamine metabolism
1. Thiaminase, EC 3.5.99.2
   H2O + Thiamin → 4-Amino-5-hydroxymethyl-2-methylpyrimidine + 4-Methyl-5-(2-hydroxyethyl)-thiazole + H+  (cytosol)
   Genes: WP_073186630.1

Tryptophan metabolism
1. Tryptophan transaminase, EC 2.6.1.27
   2-Oxoglutarate + L-Tryptophan ⇌ L-Glutamate + Indolepyruvate  (cytosol)
   Genes: WP_073187060.1 or WP_084189437.1

Aminosugar metabolism
1. UDP-N-acetyl-D-glucosamine 2-epimerase (Hydrolysis), EC 5.1.3.7
   H2O + UDP-N-acetyl-D-glucosamine → N-Acetyl-D-mannosamine + H+ + UDP  (cytosol)
   Genes: WP_073186384.1

Xylan Metabolism
1. Exo-xylosidase
   2 H2O + Xylotriose ⇌ 3 D-Xylose  (cytosol)
   Genes: WP_073185489.1 or WP_073186992.1
2. Exo-xylosidase
   H2O + Xylobiose ⇌ 2 D-Xylose  (cytosol)
   Genes: WP_073185489.1 or WP_073186992.1